74940 (GEMsforTrophicLevels): Cholesterol biosynthesis 3 (Kandustch-Russell pathway)
Organism: Oncorhynchus tshawytscha
16 reactions and 14 genes.

reaction | equation | compartment | EC | gene rule | PMID
HMR_1535 | H+ + lanosterol + NADPH => 24,25-dihydrolanosterol + NADP+ | cytosol | 1.3.1.72 | dhcr24 or ENSOTSG00005039286 | -
HMR_1536: Sterol 14Alpha-Demethylase | 24,25-dihydrolanosterol + H+ + NADPH + O2 => 4,4-dimethyl-14alpha-hydroxymethyl-5alpha-cholesta-8-en-3beta-ol + H2O + NADP+ | cytosol | 1.14.13.70 | cyp51a1 or LOC112229702 | -
HMR_1538: Sterol 14Alpha-Demethylase | 4,4-dimethyl-14alpha-hydroxymethyl-5alpha-cholesta-8-en-3beta-ol + H+ + NADPH + O2 => 4,4-dimethyl-14alpha-formyl-5alpha-cholesta-8-en-3beta-ol + 2 H2O + NADP+ | cytosol | 1.14.13.70 | cyp51a1 or LOC112229702 | -
HMR_1539: Sterol 14Alpha-Demethylase | 4,4-dimethyl-14alpha-formyl-5alpha-cholesta-8-en-3beta-ol + NADPH + O2 => 4,4-dimethyl-5alpha-cholesta-8,14-dien-3-beta-ol + formate + H2O + NADP+ | cytosol | 1.14.13.70 | cyp51a1 or LOC112229702 | -
HMR_1540: Delta14-Sterol Reductase | 4,4-dimethyl-5alpha-cholesta-8,14-dien-3-beta-ol + H+ + NADPH => 4,4-dimethyl-5alpha-cholesta-8-en-3-beta-ol + NADP+ | cytosol | 1.3.1.70 | lbr or LOC112228827 or LOC112217644 | 11111101
HMR_1543: Methylsterol Monooxygenase | 4,4-dimethyl-5alpha-cholesta-8-en-3-beta-ol + H+ + NADPH + O2 => 4alpha-hydroxymethyl-4beta-methyl-5alpha-cholesta-8-en-3beta-ol + H2O + NADP+ | cytosol | 1.14.13.72 | faxdc2 | -
HMR_1544: Methylsterol Monooxygenase | 4alpha-hydroxymethyl-4beta-methyl-5alpha-cholesta-8-en-3beta-ol + H+ + NADPH + O2 => 4alpha-formyl-4beta-methyl-5alpha-cholesta-8-en-3beta-ol + 2 H2O + NADP+ | cytosol | 1.14.13.72 | faxdc2 | -
HMR_1545: Methylsterol Monooxygenase | 4alpha-formyl-4beta-methyl-5alpha-cholesta-8-en-3beta-ol + H+ + NADPH + O2 => 4alpha-carboxy-4beta-methyl-5alpha-cholesta-8-en-3beta-ol + H2O + NADP+ | cytosol | 1.14.13.72 | faxdc2 | -
HMR_1546: 3Beta-Hydroxysteroid-4Alpha-Carboxylate 3-Dehydrogenase (Decarboxylating) | 4alpha-carboxy-4beta-methyl-5alpha-cholesta-8-en-3beta-ol + NADP+ => 4alpha-methyl-5alpha-cholesta-8-en-3-one + CO2 + H+ + NADPH | cytosol | 1.1.1.170 | LOC112221226 or LOC121843460 | -
HMR_1547: 3Beta-Hydroxysteroid 3-Dehydrogenase | 4alpha-methyl-5alpha-cholesta-8-en-3-one + H+ + NADPH => 4alpha-methyl-cholesta-8-enol + NADP+ | cytosol | 1.1.1.270 | ENSOTSG00005004487 or ENSOTSG00005033115 or ENSOTSG00005042854 | -
HMR_1548: Methylsterol Monooxygenase | 4alpha-methyl-cholesta-8-enol + H+ + NADPH + O2 => 4alpha-hydroxymethyl-5alpha-cholesta-8-en-3beta-ol + H2O + NADP+ | cytosol | 1.14.13.72 | faxdc2 | -
HMR_1549: Methylsterol Monooxygenase | 4alpha-hydroxymethyl-5alpha-cholesta-8-en-3beta-ol + H+ + NADPH + O2 => 4alpha-formyl-5alpha-cholesta-8-en-3beta-ol + 2 H2O + NADP+ | cytosol | 1.14.13.72 | faxdc2 | -
HMR_1550: Methylsterol Monooxygenase | 4alpha-formyl-5alpha-cholesta-8-en-3beta-ol + H+ + NADPH + O2 => 4alpha-carboxy-5alpha-cholesta-8-en-3beta-ol + H2O + NADP+ | cytosol | 1.14.13.72 | faxdc2 | -
HMR_1551: 3Beta-Hydroxysteroid-4Alpha-Carboxylate 3-Dehydrogenase (Decarboxylating) | 4alpha-carboxy-5alpha-cholesta-8-en-3beta-ol + NADP+ => 5alpha-cholesta-8-en-3-one + CO2 + H+ + NADPH | cytosol | 1.1.1.170 | LOC112221226 or LOC121843460 | -
HMR_1552: 3Beta-Hydroxysteroid 3-Dehydrogenase | 5alpha-cholesta-8-en-3-one + H+ + NADPH => cholestenol + NADP+ | cytosol | 1.1.1.270 | ENSOTSG00005004487 or ENSOTSG00005033115 or ENSOTSG00005042854 | -
HMR_1553 | cholestenol => lathosterol | cytosol | 5.3.3.5 | LOC112237066 | 11111101, 12133002, 4475632, 5810070

Genes: dhcr24, ENSOTSG00005039286, cyp51a1, LOC112229702, lbr, LOC112228827, LOC112217644, faxdc2, LOC112221226, LOC121843460, ENSOTSG00005004487, ENSOTSG00005033115, ENSOTSG00005042854, LOC112237066